gibberellin biosynthesis I (non C-3, non C-13 hydroxylation)

Organism: Amborella trichopoda
Source: AmborellaCyc enzyme list, placed on PMN pathways by enzyme name (computationally predicted pathway/genome database)

Steps:
1. gibberellin A12 + 2-oxoglutarate + dioxygen => gibberellin A15 (open lactone form) + succinate + CO2 (EC 1.14.11; RXN1F-162)
   enzyme: (gibberellin-12), 2-oxoglutarate:oxygen oxidoreductase, encoded by V1.0_SCAFFOLD00059.263, V1.0_SCAFFOLD00001.185, V1.0_SCAFFOLD00114.27, V1.0_SCAFFOLD05684.1, V1.0_SCAFFOLD00062.37, V1.0_SCAFFOLD00062.56, V1.0_SCAFFOLD00193.14, V1.0_SCAFFOLD00193.3, V1.0_SCAFFOLD00111.111, V1.0_SCAFFOLD00193.5, V1.0_SCAFFOLD00193.8, V1.0_SCAFFOLD00169.45, V1.0_SCAFFOLD00324.3, V1.0_SCAFFOLD04647.1
2. gibberellin A15 (open lactone form) + dioxygen + 2-oxoglutarate => gibberellin A24 + H2O + CO2 + succinate (EC 1.14.11; RXN1F-163)
   enzyme: (gibberellin-15), 2-oxoglutarate:oxygen oxidoreductase, encoded by V1.0_SCAFFOLD00059.263, V1.0_SCAFFOLD00001.185, V1.0_SCAFFOLD00114.27, V1.0_SCAFFOLD05684.1, V1.0_SCAFFOLD00062.37, V1.0_SCAFFOLD00062.56, V1.0_SCAFFOLD00193.14, V1.0_SCAFFOLD00193.3, V1.0_SCAFFOLD00111.111, V1.0_SCAFFOLD00193.5, V1.0_SCAFFOLD00193.8, V1.0_SCAFFOLD00169.45, V1.0_SCAFFOLD00324.3, V1.0_SCAFFOLD04647.1
3. gibberellin A24 + dioxygen + 2-oxoglutarate => H+ + gibberellin A9 + 2 CO2 + succinate (EC 1.14.11; RXN1F-164)
   enzyme: (gibberellin-24), 2-oxoglutarate:oxygen oxidoreductase, encoded by V1.0_SCAFFOLD00059.263, V1.0_SCAFFOLD00001.185, V1.0_SCAFFOLD00114.27, V1.0_SCAFFOLD05684.1, V1.0_SCAFFOLD00062.37, V1.0_SCAFFOLD00062.56, V1.0_SCAFFOLD00175.31, V1.0_SCAFFOLD00010.28, V1.0_SCAFFOLD00010.29, V1.0_SCAFFOLD00193.10, V1.0_SCAFFOLD00193.14, V1.0_SCAFFOLD00193.3, V1.0_SCAFFOLD00111.111, V1.0_SCAFFOLD00193.5, V1.0_SCAFFOLD00193.8, V1.0_SCAFFOLD00169.45, V1.0_SCAFFOLD00324.3, V1.0_SCAFFOLD04647.1
4. gibberellin A9 + 2-oxoglutarate + dioxygen => gibberellin A4 + succinate + CO2 (EC 1.14.11; RXN1F-165)
   no enzyme is linked to this step in the database
5. gibberellin A24 + 2-oxoglutarate + dioxygen => H+ + gibberellin A25 + CO2 + succinate (EC 1.14.11; RXN1F-99)
   no enzyme is linked to this step in the database
   follows step 2
6. gibberellin A25 + 2-oxoglutarate + dioxygen => gibberellin A13 + succinate + CO2 (EC 1.14.11; RXN-6541)
   no enzyme is linked to this step in the database
7. gibberellin A24 + 2-oxoglutarate + dioxygen => gibberellin A36 + succinate + CO2 (EC 1.14.11; RXN-6523)
   no enzyme is linked to this step in the database
   follows step 2

Genes (18): V1.0_SCAFFOLD00059.263, V1.0_SCAFFOLD00001.185, V1.0_SCAFFOLD00114.27, V1.0_SCAFFOLD05684.1, V1.0_SCAFFOLD00062.37, V1.0_SCAFFOLD00062.56, V1.0_SCAFFOLD00193.14, V1.0_SCAFFOLD00193.3, V1.0_SCAFFOLD00111.111, V1.0_SCAFFOLD00193.5, V1.0_SCAFFOLD00193.8, V1.0_SCAFFOLD00169.45, V1.0_SCAFFOLD00324.3, V1.0_SCAFFOLD04647.1, V1.0_SCAFFOLD00175.31, V1.0_SCAFFOLD00010.28, V1.0_SCAFFOLD00010.29, V1.0_SCAFFOLD00193.10

Identifier: PWY-5070
Synonyms: gibberellin biosynthesis I (late C-3 hydroxylation); gibberellin biosynthesis I (late C-13 hydroxylation)
Pathway class: Gibberellin biosynthesis
Linked pathways: gibberellin A12 -> GA12 biosynthesis
Evidence in the reference record: experimental
References: PMID 5638147, 11986764, 15075394

Summary (from the reference record of this pathway):
General Information: At the time of this review, 136 fully characterized gibberellins (starting with GA1 [PMID 5638147]) have been identified in more than a hundred vascular plant species, seven bacteria and seven fungi [PMID 11986764]. Of these gibberellins only a few have biological activity. Many of the GAs identified early in the history of the discovery of these hormones are the ones which possess the highest biological activity. These include GA1, GA3, GA4, GA5, GA6 and GA7. GA1 is the most active GA for stem elongation in Zea mays and Pisum sativum, while GA4 is the most active GA in Cucurbitaceae and in Arabidopsis thaliana. GA3 (gibberellic acid), on the other hand, has been identified in more than 40 plants and is the major GA in the fungus Gibberella fujikuroi. GA3 is used commercially to promote seed germination, stem elongation and fruit growth. In Lolium, GA5 and GA6 have been shown to enhance flowering, whilst GA1 and GA4 enhanced stem elongation [PMID 12475622]. Gibberellins are diterpenes which, in higher plants, are synthesized in the plastids from glyceraldehyde-3-phosphate and pyruvate via the isopentenyl diphosphate (IPP). They all have either 19 or 20 carbon units grouped into either four or five ring systems (see C20 skeleton and C19 skeleton, respectively). The fifth ring is a lactone ring. GAs containing a tetracyclic ent-gibberellane structure (C20 skeleton) are called C20-GAs, whereas GAs containing a pentacyclic 20-nor-ent-gibberellane structure (C19 skeleton) are called C19-GAs. C20-GAs do not usually have biological activity but can be metabolized to active C19-GAs (note that not all C19-GAs are bioactive). Gibberellins are believed to be synthesized in young tissues of the shoot and also the developing seed. It is uncertain whether young root tissues also produce gibberellins. There is also some evidence that leaves may be the source of some biosynthesis. Active gibberellins show many physiological effects, each depending on the type of gibberellin present as well as the species of plant. Some of the physiological processes stimulated by gibberellins are: i) stimulation of stem elongation by stimulating cell division and elongation, ii) stimulation of bolting/flowering in response to long days, iii) interruption of seed dormancy in plants requiring stratification or light to induce germination, iv) stimulation of enzyme production (α-amylases) in germinating cereal grains for mobilization of seed reserves, v) induction of maleness in dioecious flowers (sex expression), vi) parthenocarpic (seedless) fruit development, and vii) delay of senescence in leaves and citrus fruits. Certain commercial chemicals which are used to stunt growth do so in part because they block the synthesis of gibberellins. Some of these chemicals are phosphon D, amo-1618, cycocel, ancymidol and paclobutrazol (more inhibitors of GA biosynthesis can be found in ). During active growth, the plant will maintain giberellin homeostasis by metabolizing most gibberellins by rapid hydroxylation to inactive conjugates. Active gibberellin A3 is degraded much slower which helps to explain the symptoms observed in the disease bakanae caused by the rice pathogen Gibberella fujikuroi. This pathogen produces large amounts of GA3 which it secretes. Inactive conjugates might be stored or translocated via the phloem and xylem before their release (activation) at the proper time and in the proper tissue. This Pathways: GA12, the first true gibberellin is synthesized in plastids (see GA12 biosynthesis). It is then further oxidized in the cytosol to a wide range of gibberellins. Depending on the sequence of hydroxylation at the 3β- and 13-positions, parallel pathways branch from GA12 to the C19-GAs, the number and prevalence of these branch pathways varying from species to species. The presence of the non 3, 13-hydroxylation branch pathway (also known as late 3, 13-hydroxylation), a pathway originating from GA12 and leading to the hydroxylated C19 GA4 has been demonstrated in many species including rice, wheat and Arabidopsis thaliana [PMID 15075394, 16160850, 2236013]. Enzymes: The reactions of this pathway are catalyzed by 2-oxoglutarate-dependent dioxygenases. The first enzyme, gibberellin 20-oxidase, catalyzes the removal of C-20, thereby forming the C19-skeleton in GA4. This enzyme performs the sequential oxidation of C-20 to the alcohol and aldehyde, followed by the removal of the C atom through formation of the 4, 10-lactone ring. The alcohol intermediate (GA15) must be in its open lactone form (free alcohol) to be catalyzed by the enzyme. It is however extracted from plants in its closed δ-lactone form (gibberellin A15 (closed lactone form)) which is no longer oxidized by GA20-oxidases. Although it is not certain whether this form occurs naturally in planta or is an artifact of the extraction procedure, it is interesting to note that spinach cell-free extracts contain an enzyme able to catalyze the conversion of the δ-lactone form to its free alcohol form. Additional oxidation reactions leading to the formation of growth-active GAs such as GA4 are performed by gibberellin 3-oxidases which, depending on the species, are varyingly regiospecific.
